Bacillus altitudinis JJ1138

Carbohydrate-active enzymes of this genome, by CAZy family (locus or protein name [GenBank protein]).
Taxonomy ID: 293387
Lineage: cellular organisms; Bacteria; Bacillati; Bacillota; Bacilli; Caryophanales; Bacillaceae; Bacillus; complex; Bacillus altitudinis
Glycoside Hydrolases (GH) in 35 proteins; GlycosylTransferases (GT) in 39 proteins; Polysaccharide Lyases (PL) in 2 proteins; Carbohydrate Esterases (CE) in 12 proteins; Carbohydrate-Binding Modules (CBM) in 16 proteins

GH1 (5): V9W61_18455 [WWY40731.1]; V9W61_18605 [WWY40759.1]; V9W61_11010 [WWY39338.1]; V9W61_18945 [WWY40823.1]; V9W61_01355 [WWY41153.1]
GH3 (1): V9W61_01005 [WWY41088.1]
GH4 (3): V9W61_18280 [WWY40696.1]; V9W61_03555 [WWY41557.1]; V9W61_09160 [WWY42612.1]
GH5 (1): V9W61_08155 [WWY42417.1]
GH9+CBM3 (1): V9W61_08140 [WWY42414.1]
GH10 (1): V9W61_08150 [WWY42416.1]
GH11 (1): V9W61_09550 [WWY39051.1]
GH13 (1): V9W61_03860 (TreC) [WWY41617.1]
GH16 (1): V9W61_02780 [WWY41417.1]
GH23 (2): V9W61_05740 [WWY41955.1]; V9W61_09640 [WWY39069.1]
GH28 (1): V9W61_15540 [WWY40167.1]
GH30 (1): V9W61_09145 [WWY42609.1]
GH32 (1): V9W61_18030 [WWY40649.1]
GH33 (1): V9W61_15505 [WWY40160.1]
GH38 (1): V9W61_01400 (MngB) [WWY41162.1]
GH42 (1): V9W61_18870 [WWY40808.1]
GH43+CBM6 (1): V9W61_09150 [WWY42610.1]
GH43+CBM91 (1): V9W61_09570 [WWY39055.1]
GH48 (1): V9W61_08145 [WWY42415.1]
GH51 (1): V9W61_13065 [WWY39720.1]
GH53 (1): V9W61_18865 [WWY40807.1]
GH73 (2): V9W61_17000 [WWY40448.1]; V9W61_15805 [WWY40219.1]
GH105 (1): V9W61_13850 [WWY39872.1]
GH126 (1): V9W61_02445 [WWY41359.1]
GH171 (1): V9W61_01000 [WWY41087.1]
GHnc (1): V9W61_14450 [WWY39964.1]
GT1 (1): V9W61_16370 [WWY40330.1]
GT2 (16): V9W61_17085 [WWY40465.1]; V9W61_02080 [WWY41293.1]; V9W61_14020 [WWY39904.1]; V9W61_09895 [WWY39118.1]; V9W61_16645 [WWY40382.1]; V9W61_16860 [WWY40420.1]; V9W61_17960 [WWY42790.1]; V9W61_16310 [WWY40318.1]; V9W61_17825 [WWY40609.1]; V9W61_16970 [WWY40442.1]; V9W61_04220 [WWY41685.1]; V9W61_16295 [WWY40315.1]; V9W61_03610 [WWY41568.1]; V9W61_03665 [WWY41579.1]; V9W61_18005 [WWY40644.1]; V9W61_02460 [WWY41362.1]
GT4 (5): V9W61_10310 (BshA) [WWY39199.1]; V9W61_16305 [WWY40317.1]; V9W61_16855 [WWY42785.1]; V9W61_16315 [WWY40319.1]; V9W61_16885 [WWY40425.1]
GT26 (1): V9W61_16990 [WWY40446.1]
GT28 (2): V9W61_07425 (MurG) [WWY42275.1]; V9W61_10060 [WWY39151.1]
GT51 (4): V9W61_14750 [WWY40020.1]; V9W61_05085 [WWY41829.1]; V9W61_17725 [WWY40589.1]; V9W61_10245 [WWY39186.1]
GT119 (6): V9W61_18070 [WWY40656.1]; V9W61_14325 (FtsW) [WWY39940.1]; V9W61_07230 (FtsW) [WWY42240.1]; V9W61_14320 (RodA) [WWY39939.1]; V9W61_13485 [WWY39802.1]; V9W61_07420 (SpovE) [WWY42274.1]
GT122 (1): V9W61_16300 [WWY40316.1]
GTnc (3): V9W61_17930 [WWY40630.1]; V9W61_03615 [WWY41569.1]; V9W61_03605 [WWY41567.1]
PL1 (1): V9W61_18340 [WWY40708.1]
PL9 (1): V9W61_18265 [WWY40693.1]
CE4 (6): V9W61_03960 (PdaA) [WWY41635.1]; V9W61_00960 (PdaB) [WWY41084.1]; V9W61_12015 [WWY39524.1]; V9W61_16360 [WWY40328.1]; V9W61_08215 [WWY42727.1]; V9W61_11945 [WWY39512.1]
CE7 (1): V9W61_01860 [WWY41250.1]
CE8 (1): V9W61_09445 [WWY42667.1]
CE9 (1): V9W61_16550 (NagA) [WWY40363.1]
CE12 (1): V9W61_04090 [WWY41659.1]
CE14 (1): V9W61_10315 (Bshb1) [WWY39200.1]
CEnc (1): V9W61_05990 [WWY42003.1]
CBM50 (8): V9W61_06140 [WWY42031.1]; V9W61_14445 [WWY39963.1]; V9W61_10625 [WWY39262.1]; V9W61_12605 (SafA) [WWY39637.1]; V9W61_06840 [WWY42168.1]; V9W61_15770 [WWY40212.1]; V9W61_10590 [WWY39255.1]; V9W61_12745 [WWY39663.1]
CBM50+CBM50 (2): V9W61_09670 [WWY39075.1]; V9W61_04785 [WWY41771.1]
CBM50+CBM50+CBM50+CBM50 (1): V9W61_09755 [WWY39091.1]
CBM50+CBM50+GH18 (1): V9W61_00120 [WWY40943.1]
CBM63 (1): V9W61_10905 [WWY39317.1]